Pathway: Phosphonate and phosphinate metabolism - Mucilaginibacter sabulilitoris
KEGG pathway msab00440
Organism: Mucilaginibacter sabulilitoris (Prokaryotes > Bacteria > Bacteroidota > Mucilaginibacter)
Derived from the reference map by orthology, which does not show that the pathway is active here.
Class: Metabolism > Metabolism of other amino acids

Natural products containing carbon-phosphorous bonds, so-called C-P compounds, are derivatives of phosphonate and phosphinate with substitution of alkyl group for hydrogen of phosphorus-hydrogen bonds. C-P compounds have been found in many organisms, but only protists and bacteria, mostly Actinobacteria, have biosynthetic capacity. A common reaction in the biosynthetic pathway is C-P bond forming reaction from phosphoenolpyruvate (PEP) to phosphonopyruvate (PnPy) catalyzed by PEP phosphomutase. 2-Aminoethylphosphonate (AEP) is the most abundant C-P compound in the natural world. AEP derivatives include phosphonoprotein, phosphonoglycan, and phosphonolipid. Other known C-P compounds are bioactive substances used in medicine (antibiotics) and agriculture (herbicide) such as fosfomycin, FR-33289, rhizocticin, and bialaphos.

Reactions
  alpha-D-Ribose 1,2-cyclic phosphate 5-phosphate => D-Ribose 1,5-bisphosphate. alpha-D-Ribose 1,2-cyclic phosphate 5-phosphate + H2O <=> D-Ribose 1,5-bisphosphate (R10205, EC 3.1.4.55). Catalysed by phosphoribosyl 1,2-cyclic phosphate phosphodiesterase: SNE25_25195.
  N-Monomethyl-2-aminoethylphosphonate => Phosphonoacetaldehyde. N-Monomethyl-2-aminoethylphosphonate + Oxygen + H2O <=> Phosphonoacetaldehyde + Methylamine + Hydrogen peroxide (R13384, EC 1.5.3.27). Catalysed by 2-(methylaminoethyl)phosphonate oxidase: SNE25_28995.
  (2-Amino-1-hydroxyethyl)phosphonate => Glycine. (2-Amino-1-hydroxyethyl)phosphonate + Oxygen <=> Glycine + Orthophosphate (R10722, EC 1.13.11.78). Catalysed by 2-amino-1-hydroxyethylphosphonate dioxygenase (glycine-forming): SNE25_28975.
  2-Aminoethylphosphonate => Phosphonoacetaldehyde. 2-Aminoethylphosphonate + Oxygen + H2O <=> Phosphonoacetaldehyde + Ammonia + Hydrogen peroxide (R13389, EC 1.5.3.27). Catalysed by 2-(methylaminoethyl)phosphonate oxidase: SNE25_28995.
